S-adenosylmethioninamine biosynthesis in Brachionus calyciflorus

Class: Amine and polyamine biosynthesis. Proteins placed by automatic annotation (unreviewed entries).

Sub-pathway: S-adenosylmethioninamine from S-adenosyl-L-methionine
Step 1 of 1: adenosylmethionine decarboxylase (EC 4.1.1.50). Genes: OXX778_LOCUS6630 (A0A813T596)
  S-adenosyl-L-methionine + H(+) = S-adenosyl 3-(methylsulfanyl)propylamine + CO2 [RHEA:15981]
